EMBL GEMs Shewanella baltica OS678: Murein Recycling
Organism: Shewanella baltica OS678
29 reactions and 23 genes.
The model file names no subsystems; reactions are grouped by the subsystem or pathway that their identifiers have in BiGG, VMH, KEGG or MetaCyc, so a group may be only a fragment of its pathway.

- L-alanine-D-glutamate <=> L-alanine-L-glutamate in the cytosol. L-alanyl-gamma-glutamate epimerase (EC 5.1.1.20), no gene assigned.
- L-alanine-L-glutamate + H2O => L-Alanine + L-Glutamate in the cytosol. L-alanyl-gamma-L-glutamate peptidase (EC 3.4.13.18), encoded by SBAL678_RS41360 [WP_006083928_1].
- H2O + Two disacharide linked murein units, tripeptide crosslinked tetrapeptide (A2pm->D-ala) (middle of chain) => Two linked disacharide tetrapeptide and tripeptide murein units (uncrosslinked, middle of chain) in the periplasm. Murein D,D-endopeptidase (murein3px4p) (periplasm), encoded by pbpG [WP_006082859_1] or dacB [WP_012197213_1].
- Two linked disacharide tetrapeptide and tripeptide murein units (uncrosslinked, middle of chain) => N-Acetyl-D-glucosamine(anhydrous)N-Acetylmuramyl-tripeptide + N-Acetyl-D-glucosamine(anhydrous)N-Acetylmuramyl-tetrapeptide in the periplasm. Murein lytic transglycosylase (murein4p3p) (periplasm), encoded by mltF [WP_006082473_1] or SBAL678_RS33640 [WP_006087261_1] or SBAL678_RS33845 [WP_012197051_1] or mltB [WP_012197529_1] or WP_086012316.1.
- N-Acetyl-D-glucosamine(anhydrous)N-Acetylmuramyl-tripeptide + H2O => L-alanine-D-glutamate-meso-2,6-diaminoheptanedioate + N-Acetyl-D-glucosamine(anhydrous)N-Acetylmuramic acid in the periplasm. N-Acetyl-D-glucosamine(anhydrous)N-Acetylmuramyl-tripeptide amidase (periplasm), encoded by SBAL678_RS43105 [WP_006080051_1].
- N-Acetyl-D-glucosamine(anhydrous)N-Acetylmuramic acid [periplasm] + H+ [periplasm] => N-Acetyl-D-glucosamine(anhydrous)N-Acetylmuramic acid [cytosol] + H+ [cytosol]. GlcNAc-anhMurNAc transport in via proton symport (periplasm), encoded by SBAL678_RS42250 [WP_006084068_1].
- N-Acetyl-D-glucosamine(anhydrous)N-Acetylmuramic acid + H2O => N-Acetyl-D-glucosamine + 1,6-anhydrous-N-Acetylmuramate in the cytosol. N-Acetyl-D-glucosamine(anhydrous)N-Acetylmuramyl beta -1,4-N-acetylglucosaminidase, encoded by nagZ [WP_006081877_1] or SBAL678_RS33760 [WP_012197047_1].
- N-Acetyl-D-glucosamine + ATP => N-Acetyl-D-glucosamine 6-phosphate + ADP + H+ in the cytosol. N-acetylglucosamine kinase (EC 2.7.1.59), encoded by SBAL678_RS30665 [WP_006085192_1].
- 1,6-anhydrous-N-Acetylmuramate + ATP + H2O => N-acetylmuramate 6-phosphate + ADP + H+ in the cytosol. 1,6-anhydrous-N-Acetylmuramate kinase, encoded by SBAL678_RS29715 [WP_006085048_1].
- N-Acetyl-D-glucosamine(anhydrous)N-Acetylmuramyl-tripeptide [periplasm] + H+ [periplasm] => N-Acetyl-D-glucosamine(anhydrous)N-Acetylmuramyl-tripeptide [cytosol] + H+ [cytosol]. GlcNAc-anhMurNAc tripeptide transport in via proton symport (periplasm), encoded by SBAL678_RS42250 [WP_006084068_1].
- N-Acetyl-D-glucosamine(anhydrous)N-Acetylmuramyl-tripeptide + H2O => L-alanine-D-glutamate-meso-2,6-diaminoheptanedioate + N-Acetyl-D-glucosamine(anhydrous)N-Acetylmuramic acid in the cytosol. N-Acetyl-D-glucosamine(anhydrous)N-Acetylmuramyl-tripeptide amidase, encoded by ampD [WP_012197706_1].
- L-alanine-D-glutamate-meso-2,6-diaminoheptanedioate + ATP + UDP-N-acetylmuramate => ADP + H+ + Phosphate + UDP-N-acetylmuramoyl-L-alanyl-D-gamma-glutamyl-meso-2,6-diaminopimelate in the cytosol. UDP-N-acetylmuramate:L-alanyl-gamma-D-glutamyl-meso-diaminopimelate ligase, encoded by mpl [WP_006084063_1].
- N-Acetyl-D-glucosamine(anhydrous)N-Acetylmuramyl-tripeptide + H2O => N-Acetyl-D-glucosamine + 1,6-anhydrous-N-Acetylmuramyl-tripeptide in the cytosol. N-Acetyl-D-glucosamine(anhydrous)N-Acetylmuramyl-tripeptide beta -1,4-N-acetylglucosaminidase, encoded by nagZ [WP_006081877_1] or SBAL678_RS33760 [WP_012197047_1].
- 1,6-anhydrous-N-Acetylmuramyl-tripeptide + H2O => L-alanine-D-glutamate-meso-2,6-diaminoheptanedioate + 1,6-anhydrous-N-Acetylmuramate in the cytosol. Anhydrous-N-Acetylmuramyl-tripeptide amidase, encoded by ampD [WP_012197706_1].
- N-Acetyl-D-glucosamine(anhydrous)N-Acetylmuramyl-tetrapeptide + H2O => L-alanine-D-glutamate-meso-2,6-diaminoheptanedioate-D-alanine + N-Acetyl-D-glucosamine(anhydrous)N-Acetylmuramic acid in the periplasm. N-Acetyl-D-glucosamine(anhydrous)N-Acetylmuramyl-tetrapeptide amidase (periplasm), encoded by SBAL678_RS43105 [WP_006080051_1].
- N-Acetyl-D-glucosamine(anhydrous)N-Acetylmuramyl-tetrapeptide [periplasm] + H+ [periplasm] => N-Acetyl-D-glucosamine(anhydrous)N-Acetylmuramyl-tetrapeptide [cytosol] + H+ [cytosol]. GlcNAc-anhMurNAc tetrapeptide transport in via proton symport (periplasm), encoded by SBAL678_RS42250 [WP_006084068_1].
- N-Acetyl-D-glucosamine(anhydrous)N-Acetylmuramyl-tetrapeptide + H2O => L-alanine-D-glutamate-meso-2,6-diaminoheptanedioate-D-alanine + N-Acetyl-D-glucosamine(anhydrous)N-Acetylmuramic acid in the cytosol. N-Acetyl-D-glucosamine(anhydrous)N-Acetylmuramyl-tetrapeptide amidase, encoded by ampD [WP_012197706_1].
- L-alanine-D-glutamate-meso-2,6-diaminoheptanedioate-D-alanine + ATP + UDP-N-acetylmuramate => ADP + H+ + Phosphate + UDP-N-acetylmuramoyl-L-alanyl-D-gamma-glutamyl-meso-2,6-diaminopimelate-D-alanine in the cytosol. UDP-N-acetylmuramate:L-alanyl-gamma-D-glutamyl-meso-diaminopimelate-D-alanine ligase, encoded by mpl [WP_006084063_1].
- H2O + UDP-N-acetylmuramoyl-L-alanyl-D-gamma-glutamyl-meso-2,6-diaminopimelate-D-alanine => D-Alanine + UDP-N-acetylmuramoyl-L-alanyl-D-gamma-glutamyl-meso-2,6-diaminopimelate in the cytosol. UDP-N-acetylmuramoyl-L-alanyl-D-gamma-glutamyl-meso-2,6-diaminopimelate-D-alanine L,D-carboxypeptidase, no gene assigned.
- N-Acetyl-D-glucosamine(anhydrous)N-Acetylmuramyl-tetrapeptide + H2O => N-Acetyl-D-glucosamine + 1,6-anhydrous-N-Acetylmuramyl-tetrapeptide in the cytosol. N-Acetyl-D-glucosamine(anhydrous)N-Acetylmuramyl-tetrapeptide beta -1,4-N-acetylglucosaminidase, encoded by nagZ [WP_006081877_1] or SBAL678_RS33760 [WP_012197047_1].
- 1,6-anhydrous-N-Acetylmuramyl-tetrapeptide + H2O => L-alanine-D-glutamate-meso-2,6-diaminoheptanedioate-D-alanine + 1,6-anhydrous-N-Acetylmuramate in the cytosol. Anhydrous-N-Acetylmuramyl-tetrapeptide amidase, encoded by ampD [WP_012197706_1].
- H2O + Two disacharide linked murein units, pentapeptide crosslinked tetrapeptide (A2pm->D-ala) (middle of chain) => Two linked disacharide pentapeptide and tetrapeptide murein units (uncrosslinked, middle of chain) in the periplasm. Murein D,D-endopeptidase (murein5px4p) (periplasm), encoded by pbpG [WP_006082859_1] or dacB [WP_012197213_1].
- H2O + Three disacharide linked murein units (tetrapeptide crosslinked tetrapeptide (A2pm->D-ala) & tetrapeptide corsslinked tetrapeptide (A2pm->D-ala)) (middle of chain) => Three disacharide linked murein units (tetrapeptide crosslinked tetrapeptide (A2pm->D-ala), one uncrosslinked tetrapaptide) (middle of chain) in the periplasm. Murein D,D-endopeptidase (murein4px4px4p) (periplasm), encoded by pbpG [WP_006082859_1] or dacB [WP_012197213_1].
- Three disacharide linked murein units (tetrapeptide crosslinked tetrapeptide (A2pm->D-ala), one uncrosslinked tetrapaptide) (middle of chain) => N-Acetyl-D-glucosamine(anhydrous)N-Acetylmuramyl-tetrapeptide + Two disacharide linked murein units, tetrapeptide corsslinked tetrapeptide (A2pm->D-ala) (middle of chain) in the periplasm. Murein lytic transglycosylase (murein4px4p4p) (periplasm), encoded by mltF [WP_006082473_1] or SBAL678_RS33640 [WP_006087261_1] or SBAL678_RS33845 [WP_012197051_1] or mltB [WP_012197529_1] or WP_086012316.1.
- H2O + Two disacharide linked murein units, tetrapeptide corsslinked tetrapeptide (A2pm->D-ala) (middle of chain) => Two linked disacharide tetrapeptide murein units (uncrosslinked, middle of chain) in the periplasm. Murein D,D-endopeptidase (murein4px4p) (periplasm), encoded by pbpG [WP_006082859_1] or dacB [WP_012197213_1].
- Two linked disacharide tetrapeptide murein units (uncrosslinked, middle of chain) => 2 N-Acetyl-D-glucosamine(anhydrous)N-Acetylmuramyl-tetrapeptide in the periplasm. Murein lytic transglycosylase (murein4p4p) (periplasm), encoded by mltF [WP_006082473_1] or SBAL678_RS33640 [WP_006087261_1] or SBAL678_RS33845 [WP_012197051_1] or mltB [WP_012197529_1] or WP_086012316.1.
- H2O + Two disacharide linked murein units, tripeptide crosslinked tripeptide (A2pm->A2pm) (middle of chain) => Two linked disacharide tripeptide murein units (uncrosslinked, middle of chain) in the periplasm. Murein L,D-endopeptidase (murein3px3p) (periplasm), encoded by SBAL678_RS25515 [WP_006079901_1] or SBAL678_RS44950 [WP_006084561_1] or SBAL678_RS44955 [WP_006084562_1] or bepA [WP_006086337_1] or sppA [WP_006086773_1] or SBAL678_RS23570 [WP_014357870_1] or WP_086012289.1.
- Two linked disacharide tripeptide murein units (uncrosslinked, middle of chain) => 2 N-Acetyl-D-glucosamine(anhydrous)N-Acetylmuramyl-tripeptide in the periplasm. Murein lytic transglycosylase (murein3p3p) (periplasm), encoded by mltF [WP_006082473_1] or SBAL678_RS33640 [WP_006087261_1] or SBAL678_RS33845 [WP_012197051_1] or mltB [WP_012197529_1] or WP_086012316.1.
- H2O + Two disacharide linked murein units, pentapeptide corsslinked tripeptide (A2pm->A2pm) (middle of chain) => Two linked disacharide pentapeptide and tripeptide murein units (uncrosslinked, middle of chain) in the periplasm. Murein L,D-endopeptidase (murein5px3p) (periplasm), encoded by SBAL678_RS25515 [WP_006079901_1] or SBAL678_RS44950 [WP_006084561_1] or SBAL678_RS44955 [WP_006084562_1] or bepA [WP_006086337_1] or sppA [WP_006086773_1] or SBAL678_RS23570 [WP_014357870_1] or WP_086012289.1.